A KEGG organism pathway
Organism: Candidatus Saccharibacteria bacterium RAAC3_TM7_1 (Prokaryotes > Bacteria > Bacteria incertae sedis > unclassified Saccharibacteria)
Derived from the reference map by orthology, which does not show that the pathway is active here.

Reactions:
  Daidzin => Daidzein. Daidzin + H2O <=> Daidzein + beta-D-Glucose (R13051, EC 3.2.1.21). Catalysed by beta-glucosidase: RAAC3_TM7C01G0619.
  Genistin => Genistein. Genistin + H2O <=> Genistein + beta-D-Glucose (R13052, EC 3.2.1.21). Catalysed by beta-glucosidase: RAAC3_TM7C01G0619.
  Isoquercitrin => Quercetin. Isoquercitrin + H2O <=> Quercetin + beta-D-Glucose (R13065, EC 3.2.1.21). Catalysed by beta-glucosidase: RAAC3_TM7C01G0619.
  Naringenin 7-O-beta-D-glucoside => Naringenin. Naringenin 7-O-beta-D-glucoside + H2O <=> Naringenin + beta-D-Glucose (R13081, EC 3.2.1.21). Catalysed by beta-glucosidase: RAAC3_TM7C01G0619.

The pathway described above: Degradation of flavonoids - Candidatus Saccharibacteria bacterium RAAC3_TM7_1
KEGG pathway sbe00946
Class: Metabolism > Biosynthesis of other secondary metabolites
